CDP-diacylglycerol biosynthesis in Eubacterium oxidoreducens

Class: Phospholipid metabolism. Proteins placed by automatic annotation (unreviewed entries).

Sub-pathway: CDP-diacylglycerol from sn-glycerol 3-phosphate
Step 3 of 3: phosphatidate cytidylyltransferase (EC 2.7.7.41). Genes: SAMN02910417_00794 (A0A1G6AP50)
  a 1,2-diacyl-sn-glycero-3-phosphate + CTP + H(+) = a CDP-1,2-diacyl-sn-glycerol + diphosphate [RHEA:16229]
